One subsystem of Path2Models BMID000000142380, a genome-scale metabolic model of uncultured Sulfuricurvum sp. RIFRC-1: 13 reactions and 10 genes.
The model assigns no subsystems; reactions are grouped by the KEGG pathway of their KEGG reaction, so a group may be only a fragment of its pathway. Arrows are two-way because the pipeline did not curate directions.

1. D-fructose-1,6-bisphosphate D-glyceraldehyde-3-phosphate-lyase (glycerone-phosphate-forming), EC 4.1.2.13
   D-fructofuranose 1,6-bisphosphate(4-) <=> D-glyceraldehyde 3-phosphate + glycerone phosphate  (intracellular)
   Genes: B649_03135

2. Sedoheptulose-7-phosphate:D-glyceraldehyde-3-phosphate glycolaldehyde transferase, EC 2.2.1.1
   sedoheptulose 7-phosphate(2-) + D-glyceraldehyde 3-phosphate <=> D-xylulose 5-phosphate(2-) + D-ribose 5-phosphate  (intracellular)
   Genes: B649_10775

3. ATP:D-ribose-5-phosphate diphosphotransferase, EC 2.7.6.1
   H(+) + AMP + 5-phosphoribosyl diphosphate <=> ATP + D-ribose 5-phosphate  (intracellular)
   Genes: B649_01700

4. D-ribose-5-phosphate aldose-ketose-isomerase, EC 5.3.1.20, 5.3.1.6
   D-ribulose 5-phosphate(2-) <=> D-ribose 5-phosphate  (intracellular)
   Genes: B649_07225

5. D-Ribose 1,5-phosphomutase, EC 5.4.2.2, 5.4.2.7
   alpha-D-ribose 1-phosphate(2-) <=> D-ribose 5-phosphate  (intracellular)
   Genes: B649_09805

6. D-Ribulose-5-phosphate 3-epimerase, EC 5.1.3.1
   D-xylulose 5-phosphate(2-) <=> D-ribulose 5-phosphate(2-)  (intracellular)
   Genes: B649_01675

7. D-Fructose 6-phosphate:D-glyceraldehyde-3-phosphate glycolaldehyde transferase, EC 2.2.1.1
   D-xylulose 5-phosphate(2-) + D-erythrose 4-phosphate(2-) <=> D-glyceraldehyde 3-phosphate + beta-D-fructofuranose 6-phosphate(2-)  (intracellular)
   Genes: B649_10775

8. sedoheptulose-7-phosphate:D-glyceraldehyde-3-phosphate glyceronetransferase, EC 2.2.1.2
   D-erythrose 4-phosphate(2-) + beta-D-fructofuranose 6-phosphate(2-) <=> sedoheptulose 7-phosphate(2-) + D-glyceraldehyde 3-phosphate  (intracellular)
   Genes: B649_09200

9. ATP:D-fructose-6-phosphate 1-phosphotransferase, EC 2.7.1.11
   H(+) + D-fructofuranose 1,6-bisphosphate(4-) + ADP <=> ATP + beta-D-fructofuranose 6-phosphate(2-)  (intracellular)
   Genes: B649_08995 or B649_05855

10. D-Fructose-1,6-bisphosphate 1-phosphohydrolase, EC 3.1.3.11
   H2O + D-fructofuranose 1,6-bisphosphate(4-) <=> beta-D-fructofuranose 6-phosphate(2-) + phosphate  (intracellular)
   Genes: B649_05855 or B649_08995

11. alpha-D-Glucose 6-phosphate ketol-isomerase, EC 5.3.1.9
   beta-D-fructofuranose 6-phosphate(2-) <=> alpha-D-glucose 6-phosphate(2-)  (intracellular)
   Genes: B649_05055

12. alpha-D-Glucose 6-phosphate ketol-isomerase, EC 5.1.3.15, 5.3.1.9
   alpha-D-glucose 6-phosphate(2-) <=> beta-D-glucose 6-phosphate(2-)  (intracellular)
   Genes: B649_05055

13. ADP:D-fructose-6-phosphate 1-phosphotransferase, EC 2.7.1.146
   H(+) + AMP + D-fructofuranose 1,6-bisphosphate(4-) <=> ADP + beta-D-fructofuranose 6-phosphate(2-)  (intracellular)
   Genes: B649_05855 or B649_08995

Subsystem: Pentose phosphate pathway